Tryptophan metabolism - Actinobacillus succinogenes
KEGG pathway asu00380
Organism: Actinobacillus succinogenes (Prokaryotes > Bacteria > other Gammaproteobacteria > Actinobacillus)
Derived from the reference map by orthology, which does not show that the pathway is active here.
Class: Metabolism > Amino acid metabolism

Reactions
3-Hydroxyanthranilate => Cinnavalininate. 2 3-Hydroxyanthranilate + 4 Oxygen <=> Cinnavalininate + 2 Superoxide + 2 Hydrogen peroxide + 2 H+ (R02670, EC 1.11.1.6). Catalysed by catalase: Asuc_0654.
Indole-3-acetaldehyde => Indole-3-acetate. Indole-3-acetaldehyde + NAD+ + H2O <=> Indole-3-acetate + NADH + H+ (R02678, EC 1.2.1.3). Catalysed by aldehyde dehydrogenase (NAD+): Asuc_1065.
2-Oxoadipate => Glutaryl-CoA. 2-Oxoadipate + CoA + NAD+ <=> Glutaryl-CoA + CO2 + NADH + H+ (R01933, EC 1.2.1.-). Catalysed by dihydrolipoyl dehydrogenase: Asuc_0944; 2-oxoglutarate dehydrogenase E2 component (dihydrolipoamide succinyltransferase): Asuc_1566.
5-Hydroxyindoleacetaldehyde => 5-Hydroxyindoleacetate. 5-Hydroxyindoleacetaldehyde + NAD+ + H2O <=> 5-Hydroxyindoleacetate + H+ + NADH (R04903, EC 1.2.1.3). Catalysed by aldehyde dehydrogenase (NAD+): Asuc_1065.
